Gut microbiome atlas model msp_0664: Glycerophospholipid metabolism
Organism: unclassified Ruminococcaceae (metagenomic species pangenome msp_0664)
7 reactions.
The model file names no subsystems; reactions are grouped by the subsystem or pathway that their identifiers have in BiGG, VMH, KEGG or MetaCyc, so a group may be only a fragment of its pathway.

1. sn-Glycerol-3-phosphate:NAD+ 2-oxidoreductase (rxn00611), EC 1.1.1.8, 1.1.1.94, 1.1.1.261
   NADH + H+ + Glycerone-phosphate => NAD + Glycerol-3-phosphate  (cytosol)

2. CTP:sn-glycerol-3-phosphate cytidylyltransferase (rxn00621), EC 2.7.7.39
   CTP + Glycerol-3-phosphate <=> PPi + CDPglycerol  (cytosol)

3. CDPdiacylglycerol:sn-glycerol-3-phosphate 3-phosphatidyltransferase (rxn06045), EC 2.7.8.5
   Glycerol-3-phosphate + CDP-diacylglycerol => CMP + Phosphatidylglycerophosphate  (cytosol)

4. CTP:choline-phosphate cytidylyltransferase (rxn01380), EC 2.7.7.15
   CTP + Phosphocholine <=> PPi + CDPcholine  (cytosol)

5. CTP:phosphatidate cytidyltransferase (rxn06043), EC 2.7.7.41
   CTP + 1,2-diacyl-sn-glycerol 3-phosphate <=> PPi + CDP-diacylglycerol  (cytosol)

6. rxn06081, EC 2.7.8.-
   CDP-diacylglycerol + Phosphatidylglycerol => CMP + Cardiolipin  (cytosol)

7. Phsophatidyl-L-serine carboxy-lyase (rxn06090), EC 4.1.1.65
   H+ + ps_BS => CO2 + Phosphatidylethanolamine  (cytosol)